MapMan bin: Coenzyme metabolism > tetrahydrofolate metabolism > dihydrofolate synthetase
Species: Lactuca sativa
Database: MapMan bin assignment (PLAZA 5.0)
Identifier: 7.5.4
Parent bin: Coenzyme metabolism > tetrahydrofolate metabolism

Genes assigned to this bin (1):
- Lsat_1_v5_gn_2_134221
